Protein lipoylation via exogenous pathway in Glossina morsitans morsitans

Class: Protein modification. Proteins placed by automatic annotation (unreviewed entries).

Other members. Genes: D3TL21, GMOY003369 (A0A1B0FHZ4)
